Nucleotide excision repair - Billgrantia tianxiuensis
KEGG pathway htx03420
Organism: Billgrantia tianxiuensis (Prokaryotes > Bacteria > other Gammaproteobacteria > Billgrantia)
Projected from a reference pathway through KEGG orthologs, so not all of it need apply to this organism.
Only part of this genome's gene assignments is listed here.
Class: Genetic Information Processing > Replication and repair

Genes:
- ligA (EKK97_03550): NAD-dependent DNA ligase LigA [K01972; EC 6.5.1.2]
- polA (EKK97_21745): DNA polymerase I [K02335; EC 2.7.7.7]
- EKK97_05955: ATP-dependent helicase [K03657; EC 5.6.2.4]
- EKK97_08725: ATP-dependent helicase [K03657; EC 5.6.2.4]
- EKK97_23160: DNA helicase II [K03657; EC 5.6.2.4]
- uvrA (EKK97_20440): excinuclease ABC subunit A [K03701]
- uvrB (EKK97_12145): excinuclease ABC subunit B [K03702]
- uvrC (EKK97_13750): excinuclease ABC subunit C [K03703]
- EKK97_20770: ATP-dependent DNA helicase [K10844; EC 5.6.2.3]
